A KEGG organism pathway
Organism: Streptomyces globisporus (Prokaryotes > Bacteria > Actinomycetota > Streptomyces)
Projected from a reference pathway through KEGG orthologs, so not all of it need apply to this organism.

Reactions
  1-Acyl-sn-glycerol 3-phosphate => Phosphatidate. Phosphatidate + CoA <=> 1-Acyl-sn-glycerol 3-phosphate + Acyl-CoA (R02241, EC 2.3.1.51). Catalysed by 1-acyl-sn-glycerol-3-phosphate acyltransferase: WQO_04095, WQO_05575, WQO_06600, WQO_08410.
  1,2-Diacyl-sn-glycerol => Triacylglycerol. Triacylglycerol + CoA <=> 1,2-Diacyl-sn-glycerol + Acyl-CoA (R02251, EC 2.3.1.20). Catalysed by wax synthase / diacylglycerol O-acyltransferase: WQO_31540.
  sn-Glycerol 3-phosphate => Glycerol. sn-Glycerol 3-phosphate + H2O <=> Glycerol + Orthophosphate (R00841, EC 3.1.3.21). Catalysed by glycerol-1-phosphatase: WQO_06765.
  Glycerol => sn-Glycerol 3-phosphate. ATP + Glycerol <=> ADP + sn-Glycerol 3-phosphate (R00847, EC 2.7.1.30). Catalysed by glycerol kinase: glpK (WQO_02970), glpK (WQO_06060).
  1,2-Diacyl-sn-glycerol => Phosphatidate. ATP + 1,2-Diacyl-sn-glycerol <=> ADP + Phosphatidate (R02240, EC 2.7.1.107). Catalysed by diacylglycerol kinase (ATP): WQO_05920.
  Glycerone => Glycerone phosphate. Phosphoenolpyruvate + Glycerone <=> Pyruvate + Glycerone phosphate (R01012, EC 2.7.1.121). Catalysed by phosphoenolpyruvate---glycerone phosphotransferase subunit DhaK: WQO_00190, WQO_01785; phosphoenolpyruvate---glycerone phosphotransferase subunit DhaL: WQO_00185, WQO_01790; phosphoenolpyruvate---glycerone phosphotransferase subunit DhaM: WQO_01795.
  D-Glyceraldehyde <=> D-Glycerate. D-Glyceraldehyde + NAD+ + H2O <=> D-Glycerate + NADH + H+ (R01752, EC 1.2.1.3). Catalysed by aldehyde dehydrogenase (NAD+): WQO_05060, WQO_06330, WQO_09485, WQO_15245, WQO_22415.
  D-Glycerate => 2-Phospho-D-glycerate. D-Glycerate + ATP <=> 2-Phospho-D-glycerate + ADP (R08572, EC 2.7.1.165). Catalysed by glycerate 2-kinase: WQO_09775, WQO_29485.
  Glycerol <=> D-Glyceraldehyde. Glycerol + NADP+ <=> D-Glyceraldehyde + NADPH + H+ (R01041, EC 1.1.1.2). Catalysed by alcohol dehydrogenase (NADP+): WQO_00715, WQO_20985.

Compounds on the reference map, across all species
UDP-glucose; Acyl-CoA; sn-Glycerol 3-phosphate; D-Glucose 1-phosphate; Glycerone phosphate; Glycerol; Fatty acid; Acyl-[acyl-carrier protein]; Glycerone; 3-Phospho-D-glycerate; D-Glycerate; Phosphatidate; Triacylglycerol; D-Glyceraldehyde; 2-Phospho-D-glycerate; 1,2-Diacyl-sn-glycerol; 1-Acyl-sn-glycerol 3-phosphate; 3-Hydroxypropanal; 1-Acylglycerol; Acyl phosphate; Propane-1,3-diol; 1,2-Diacyl-3-beta-D-galactosyl-sn-glycerol; 3-D-Glucosyl-1,2-diacylglycerol; 2-Acyl-3-O-(beta-D-galactosyl)-sn-glycerol; 1,2-Diacyl-3-[3-(alpha-D-N-acetylneuraminyl)-beta-D-galactosyl]-sn-glycerol; 3-beta-D-Galactosyl-sn-glycerol; Digalactosyl-diacylglycerol; Acyl1-monogalactosyl-diacylglycerol; Diglucosyldiacylglycerol; Glycerophosphoglycoglycerolipid; Lipoteichoic acid; 1,2-Diacyl-3-alpha-D-glucosyl-sn-glycerol; alpha-Kojibiosyldiacylglycerol; UDP-6-sulfoquinovose; Sulfoquinovosyldiacylglycerol; Glycerophosphoglycoglycerolipid; Lipoteichoic acid; 1,2-Diacyl-3-O-[beta-D-galactosyl-(1->6)-beta-D-galactosyl]-sn-glycerol

Name of this pathway: Glycerolipid metabolism - Streptomyces globisporus
KEGG pathway sgb00561
Class: Metabolism > Lipid metabolism

Related pathways
  Glycolysis / Gluconeogenesis; Fatty acid degradation; Glycerophospholipid metabolism
